Treponema saccharophilum JCM 32279

Carbohydrate-active enzymes of this genome, by CAZy family (locus or protein name [GenBank protein]).
Taxonomy ID: 165
Lineage: cellular organisms; Bacteria; Pseudomonadati; Spirochaetota; Spirochaetia; Treponematales; Treponemataceae; Treponema
Glycoside Hydrolases (GH) in 48 proteins; GlycosylTransferases (GT) in 29 proteins; Polysaccharide Lyases (PL) in 7 proteins; Carbohydrate Esterases (CE) in 9 proteins; Carbohydrate-Binding Modules (CBM) in 18 proteins

GH2 (1): TRSA_11720 [BDC96073.1]
GH3 (3): TRSA_23940 [BDC97295.1]; TRSA_19540 [BDC96855.1]; TRSA_13740 [BDC96275.1]
GH5 (3): TRSA_25510 [BDC97452.1]; TRSA_13910 [BDC96292.1]; TRSA_05290 [BDC95430.1]
GH13 (5): TRSA_25380 [BDC97439.1]; TRSA_13130 [BDC96214.1]; TRSA_18030 [BDC96704.1]; TRSA_04430 [BDC95344.1]; TRSA_02570 (fragment) [BDC95158.1]
GH16+CBM4+CBM4+CBM4 (1): TRSA_21820 [BDC97083.1]
GH23 (2): TRSA_19630 [BDC96864.1]; TRSA_04030 [BDC95304.1]
GH23+CBM50 (1): TRSA_14750 [BDC96376.1]
GH25 (1): TRSA_15270 [BDC96428.1]
GH26 (2): TRSA_24700 [BDC97371.1]; TRSA_24670 [BDC97368.1]
GH28 (1): TRSA_20400 [BDC96941.1]
GH31 (2): TRSA_13170 [BDC96218.1]; TRSA_22780 [BDC97179.1]
GH32 (2): TRSA_17300 [BDC96631.1]; TRSA_17240 [BDC96625.1]
GH35 (1): TRSA_25560 [BDC97457.1]
GH36 (1): TRSA_25680 [BDC97469.1]
GH43 (1): TRSA_00110 [BDC94912.1]
GH57 (2): TRSA_10770 [BDC95978.1]; TRSA_13530 [BDC96254.1]
GH63 (1): TRSA_02830 [BDC95184.1]
GH77 (3): TRSA_10630 (Malq_2) [BDC95964.1]; TRSA_00480 (Malq_1) [BDC94949.1]; TRSA_04420 [BDC95343.1]
GH94 (2): TRSA_23950 [BDC97296.1]; TRSA_25550 [BDC97456.1]
GH105 (2): TRSA_23000 [BDC97201.1]; TRSA_16180 [BDC96519.1]
GH120 (1): TRSA_02780 [BDC95179.1]
GH130 (2): TRSA_24750 [BDC97376.1]; TRSA_24740 [BDC97375.1]
GH149 (1): TRSA_24640 [BDC97365.1]
GHnc (2): TRSA_11710 [BDC96072.1]; TRSA_17780 [BDC96679.1]
GT2 (7): TRSA_11070 [BDC96008.1]; TRSA_12380 [BDC96139.1]; TRSA_13270 [BDC96228.1]; TRSA_12330 [BDC96134.1]; TRSA_13240 (RfbF) [BDC96225.1]; TRSA_11170 [BDC96018.1]; TRSA_12260 [BDC96127.1]
GT2+GT2 (1): TRSA_12310 [BDC96132.1]
GT2+GT4 (1): TRSA_12280 [BDC96129.1]
GT4 (6): TRSA_11250 [BDC96026.1]; TRSA_11240 [BDC96025.1]; TRSA_11230 [BDC96024.1]; TRSA_11090 [BDC96010.1]; TRSA_08070 [BDC95708.1]; TRSA_08680 [BDC95769.1]
GT5 (1): TRSA_10900 (GlgA) [BDC95991.1]
GT8 (1): TRSA_11030 [BDC96004.1]
GT26 (1): TRSA_03450 [BDC95246.1]
GT28 (1): TRSA_09280 (MurG) [BDC95829.1]
GT35 (1): TRSA_02560 (GlgP) [BDC95157.1]
GT51 (3): TRSA_21110 [BDC97012.1]; TRSA_26170 [BDC97518.1]; TRSA_06850 [BDC95586.1]
GT104 (2): TRSA_17920 [BDC96693.1]; TRSA_17900 [BDC96691.1]
GT119 (2): TRSA_10250 (RodA) [BDC95926.1]; TRSA_07240 [BDC95625.1]
GTnc (1): TRSA_11100 [BDC96011.1]
PL1 (4): TRSA_15920 [BDC96493.1]; TRSA_20630 (PeL) [BDC96964.1]; TRSA_12480 [BDC96149.1]; TRSA_04750 [BDC95376.1]
PL9 (1): TRSA_19500 [BDC96851.1]
PL11 (1): TRSA_02410 [BDC95142.1]
PL26 (1): TRSA_22950 (YetA) [BDC97196.1]
CE8 (3): TRSA_20650 [BDC96966.1]; TRSA_20370 [BDC96938.1]; TRSA_19550 [BDC96856.1]
CE8+CE12 (1): TRSA_10130 [BDC95914.1]
CE12 (3): TRSA_18660 [BDC96767.1]; TRSA_22710 (YxiM) [BDC97172.1]; TRSA_20540 [BDC96955.1]
CEnc (1): TRSA_22720 [BDC97173.1]
CBM34+GH13 (2): TRSA_22770 [BDC97178.1]; TRSA_13180 [BDC96219.1]
CBM41+CBM48+GH13 (1): TRSA_25420 [BDC97443.1]
CBM48 (2): TRSA_13110 [BDC96212.1]; TRSA_25440 [BDC97445.1]
CBM48+GH13 (1): TRSA_02580 (fragment) [BDC95159.1]
CBM50 (4): TRSA_19620 [BDC96863.1]; TRSA_16630 [BDC96564.1]; TRSA_16330 [BDC96534.1]; TRSA_18430 [BDC96744.1]
CBM50+CBM50+CBM50 (1): TRSA_13420 [BDC96243.1]
CBM107 (1): TRSA_19490 [BDC96850.1]
CBMnc (2): TRSA_01960 [BDC95097.1]; TRSA_19480 [BDC96849.1]
CBMnc+GH5 (1): TRSA_04200 [BDC95321.1]